Pantothenate and CoA biosynthesis - Vibrio natriegens
KEGG pathway vna00770
Organism: Vibrio natriegens (Prokaryotes > Bacteria > other Gammaproteobacteria > Vibrio)
Projected from a reference pathway through KEGG orthologs, so not all of it need apply to this organism.
Only part of this genome's gene assignments is listed here.
Class: Metabolism > Metabolism of cofactors and vitamins

Coenzyme A biosynthesis, pantothenate => CoA (module M00120, complete in this genome)
1) Pantothenate => D-4'-Phosphopantothenate. ATP + Pantothenate <=> ADP + D-4'-Phosphopantothenate (R03018, EC 2.7.1.33). Catalysed by type I pantothenate kinase: PN96_00060.
2) D-4'-Phosphopantothenate => (R)-4'-Phosphopantothenoyl-L-cysteine. CTP + D-4'-Phosphopantothenate + L-Cysteine <=> CMP + Diphosphate + (R)-4'-Phosphopantothenoyl-L-cysteine (R04231, EC 6.3.2.5). Catalysed by phosphopantothenoylcysteine decarboxylase / phosphopantothenate---cysteine ligase: PN96_12450.
3) (R)-4'-Phosphopantothenoyl-L-cysteine => Pantetheine 4'-phosphate. (R)-4'-Phosphopantothenoyl-L-cysteine <=> Pantetheine 4'-phosphate + CO2 (R03269, EC 4.1.1.36). Catalysed by phosphopantothenoylcysteine decarboxylase / phosphopantothenate---cysteine ligase: PN96_12450.
4) Pantetheine 4'-phosphate <=> Dephospho-CoA. ATP + Pantetheine 4'-phosphate <=> Diphosphate + Dephospho-CoA (R03035, EC 2.7.7.3). Catalysed by pantetheine-phosphate adenylyltransferase: coaD (PN96_12420).
5) Dephospho-CoA => CoA. ATP + Dephospho-CoA <=> ADP + CoA (R00130, EC 2.7.1.24). Catalysed by dephospho-CoA kinase: coaE (PN96_01295).

Pantothenate biosynthesis, valine/L-aspartate => pantothenate (module M00119, partly present)
1) L-Valine <=> 3-Methyl-2-oxobutanoic acid. L-Valine + 2-Oxoglutarate <=> 3-Methyl-2-oxobutanoic acid + L-Glutamate (R01214, EC 2.6.1.42). Catalysed by branched-chain amino acid aminotransferase: PN96_21010.
2) 3-Methyl-2-oxobutanoic acid => 2-Dehydropantoate. 5,10-Methylenetetrahydrofolate + 3-Methyl-2-oxobutanoic acid + H2O <=> Tetrahydrofolate + 2-Dehydropantoate (R01226, EC 2.1.2.11). Catalysed by 3-methyl-2-oxobutanoate hydroxymethyltransferase: PN96_01385.
3) 2-Dehydropantoate <=> (R)-Pantoate. (R)-Pantoate + NADP+ <=> 2-Dehydropantoate + NADPH + H+ (R02472, EC 1.1.1.169). Catalysed by 2-dehydropantoate 2-reductase: PN96_02060, PN96_05095.
4) New starting compound: L-Aspartate => beta-Alanine. L-Aspartate <=> beta-Alanine + CO2 (R00489, EC 4.1.1.11). Catalysed by aspartate 1-decarboxylase: PN96_07390.
5) (R)-Pantoate + beta-Alanine => Pantothenate. ATP + (R)-Pantoate + beta-Alanine <=> AMP + Diphosphate + Pantothenate (R02473, EC 6.3.2.1). Catalysed by pantoate--beta-alanine ligase: panC (PN96_01380).

Further reactions
- 3-Aminopropanal => beta-Alanine. 3-Aminopropanal + NAD+ + H2O <=> beta-Alanine + NADH + H+ (R00904, EC 1.2.1.3). Catalysed by aldehyde dehydrogenase (NAD+): PN96_15085.
- Pantetheine 4'-phosphate <=> Dephospho-CoA. Dephospho-CoA + H2O <=> Pantetheine 4'-phosphate + AMP (R03036, EC 3.6.1.9). Catalysed by nucleoside triphosphate diphosphatase: mazG (PN96_01065).
- CoA + Apo-[acyl-carrier protein] => Acyl-carrier protein + Adenosine 3',5'-bisphosphate. CoA + Apo-[acyl-carrier protein] <=> Adenosine 3',5'-bisphosphate + Acyl-carrier protein (R01625, EC 2.7.8.7). Catalysed by holo-[acyl-carrier protein] synthase: PN96_01045; enterobactin synthetase component D / holo-[acyl-carrier protein] synthase: PN96_09080.
- Acyl-carrier protein => Pantetheine 4'-phosphate + Apo-[acyl-carrier protein]. Acyl-carrier protein + H2O <=> Pantetheine 4'-phosphate + Apo-[acyl-carrier protein] (R01623, EC 3.1.4.14). Catalysed by acyl carrier protein phosphodiesterase: PN96_20810.
- Pyruvate => (S)-2-Acetolactate. (S)-2-Acetolactate + CO2 <=> 2 Pyruvate (R00226, EC 2.2.1.6). Catalysed by acetolactate synthase I/II/III large subunit: PN96_11565, PN96_13470; acetolactate synthase I/III small subunit: ilvH (PN96_11560); acetolactate synthase II small subunit: PN96_13465.
- (S)-2-Acetolactate => (R)-2,3-Dihydroxy-3-methylbutanoate. (R)-2,3-Dihydroxy-3-methylbutanoate + NADP+ <=> (S)-2-Acetolactate + NADPH + H+ (R04439, EC 1.1.1.86). Catalysed by ketol-acid reductoisomerase: PN96_13170.
- (R)-2,3-Dihydroxy-3-methylbutanoate => 3-Methyl-2-oxobutanoic acid. (R)-2,3-Dihydroxy-3-methylbutanoate <=> 3-Methyl-2-oxobutanoic acid + H2O (R04441, EC 4.2.1.9). Catalysed by dihydroxy-acid dehydratase: PN96_13460.
- Pantetheine => Pantetheine 4'-phosphate. ATP + Pantetheine <=> ADP + Pantetheine 4'-phosphate (R02971, EC 2.7.1.33). Catalysed by type I pantothenate kinase: PN96_00060.
- N-((R)-Pantothenoyl)-L-cysteine => (R)-4'-Phosphopantothenoyl-L-cysteine. ATP + N-((R)-Pantothenoyl)-L-cysteine <=> ADP + (R)-4'-Phosphopantothenoyl-L-cysteine (R04391, EC 2.7.1.33). Catalysed by type I pantothenate kinase: PN96_00060.

Modules complete in this genome
- Valine/isoleucine biosynthesis, pyruvate => valine / 2-oxobutanoate => isoleucine (M00019)
- Coenzyme A biosynthesis, pantothenate => CoA (M00120)
